Organism: Pelusios castaneus. Proteins placed by automatic annotation (unreviewed entries).

Member: N-acylneuraminate cytidylyltransferase (EC 2.7.7.43). Genes: ENSPCEG00000018512.1 (A0A8C8ST38)
  an N-acylneuraminate + CTP = a CMP-N-acyl-beta-neuraminate + diphosphate [RHEA:11344]

Pathway: N-acetylneuraminate metabolism (amino-sugar metabolism) in Pelusios castaneus.
